L-lysine biosynthesis via DAP pathway in Luminiphilus syltensis NOR5-1B

Class: Amino-acid biosynthesis. Proteins placed by automatic annotation (unreviewed entries).

Sub-pathway: (S)-tetrahydrodipicolinate from L-aspartate
Step 1 of 4: aspartate kinase (EC 2.7.2.4). Genes: NOR51B_1472 (B8KY69)
  L-aspartate + ATP = 4-phospho-L-aspartate + ADP [RHEA:23776]
Step 2 of 4: aspartate-semialdehyde dehydrogenase (EC 1.2.1.11). Genes: asd (NOR51B_989, B8KYD2)
  L-aspartate 4-semialdehyde + phosphate + NADP(+) = 4-phospho-L-aspartate + NADPH + H(+) [RHEA:24284]
Step 3 of 4: 4-hydroxy-tetrahydrodipicolinate synthase (EC 4.3.3.7). Genes: dapA (NOR51B_395, B8KQB5)
  L-aspartate 4-semialdehyde + pyruvate = (2S,4S)-4-hydroxy-2,3,4,5-tetrahydrodipicolinate + H2O + H(+) [RHEA:34171]
Step 4 of 4: 4-hydroxy-tetrahydrodipicolinate reductase (EC 1.17.1.8). Genes: dapB (NOR51B_2130, B8KWU8)
  (S)-2,3,4,5-tetrahydrodipicolinate + NADP(+) + H2O = (2S,4S)-4-hydroxy-2,3,4,5-tetrahydrodipicolinate + NADPH + H(+) [RHEA:35331]
  (S)-2,3,4,5-tetrahydrodipicolinate + NAD(+) + H2O = (2S,4S)-4-hydroxy-2,3,4,5-tetrahydrodipicolinate + NADH + H(+) [RHEA:35323]

Sub-pathway: LL-2,6-diaminopimelate from (S)-tetrahydrodipicolinate (succinylase route)
Step 1 of 3: 2,3,4,5-tetrahydropyridine-2,6-dicarboxylate N-succinyltransferase (EC 2.3.1.117). Genes: dapD (NOR51B_2556, B8KYA7)
  (S)-2,3,4,5-tetrahydrodipicolinate + succinyl-CoA + H2O = (S)-2-succinylamino-6-oxoheptanedioate + CoA [RHEA:17325]
Step 3 of 3: succinyl-diaminopimelate desuccinylase (EC 3.5.1.18). Genes: dapE (NOR51B_1201, B8KYA8)
  N-succinyl-(2S,6S)-2,6-diaminopimelate + H2O = (2S,6S)-2,6-diaminopimelate + succinate [RHEA:22608]

Sub-pathway: DL-2,6-diaminopimelate from LL-2,6-diaminopimelate
Step 1 of 1: diaminopimelate epimerase (EC 5.1.1.7). Genes: dapF (NOR51B_2486, B8KSV1)
  (2S,6S)-2,6-diaminopimelate = meso-2,6-diaminopimelate [RHEA:15393]

Sub-pathway: L-lysine from DL-2,6-diaminopimelate
Step 1 of 1: diaminopimelate decarboxylase (EC 4.1.1.20). Genes: lysA (NOR51B_803, B8KSV0)
  meso-2,6-diaminopimelate + H(+) = L-lysine + CO2 [RHEA:15101]
